L-tryptophan degradation via kynurenine pathway in Salinicoccus cyprini

Class: Amino-acid degradation. Proteins placed by automatic annotation (unreviewed entries).

Sub-pathway: L-kynurenine from L-tryptophan
Step 1 of 2: tryptophan 2,3-dioxygenase (EC 1.13.11.11). Genes: kynA (FO441_07695, A0A558AVK6)
  L-tryptophan + O2 = N-formyl-L-kynurenine [RHEA:24536]
